UDP-alpha-D-glucuronate biosynthesis in Scleroderma citrinum Foug A

Class: Nucleotide-sugar biosynthesis. Proteins placed by automatic annotation (unreviewed entries).

Sub-pathway: UDP-alpha-D-glucuronate from UDP-alpha-D-glucose
Step 1 of 1: UDP-glucose 6-dehydrogenase (EC 1.1.1.22). Genes: SCLCIDRAFT_23376 (A0A0C3E8F9)
  UDP-alpha-D-glucose + 2 NAD(+) + H2O = UDP-alpha-D-glucuronate + 2 NADH + 3 H(+) [RHEA:23596]
